Phosphatidylethanolamine biosynthesis in Mycobacterium scrofulaceum

Class: Phospholipid metabolism. Proteins placed by automatic annotation (unreviewed entries).

Sub-pathway: phosphatidylethanolamine from CDP-diacylglycerol
Step 2 of 2: phosphatidylserine decarboxylase (EC 4.1.1.65). Genes: psd (BST44_11810, A0A1X0KGJ5)
  a 1,2-diacyl-sn-glycero-3-phospho-L-serine + H(+) = a 1,2-diacyl-sn-glycero-3-phosphoethanolamine + CO2 [RHEA:20828]
